A KEGG organism pathway
Organism: Kosakonia oryzae (Prokaryotes > Bacteria > Enterobacteria > Kosakonia)
Derived from the reference map by orthology, which does not show that the pathway is active here.

[Reactions]
* Chloroacetaldehyde => Chloroacetic acid. Chloroacetaldehyde + NAD+ + H2O <=> Chloroacetic acid + NADH + H+ (R05286, EC 1.2.1.3). Catalysed by aldehyde dehydrogenase (NAD+): AWR26_13385.
* trans-3-Chloro-2-propene-1-ol => trans-3-Chloroallyl aldehyde. trans-3-Chloro-2-propene-1-ol + NAD+ <=> trans-3-Chloroallyl aldehyde + NADH + H+ (R05233, EC 1.1.1.1). Catalysed by S-(hydroxymethyl)glutathione dehydrogenase / alcohol dehydrogenase: AWR26_12230; acetaldehyde dehydrogenase / alcohol dehydrogenase: adhE (AWR26_11705); alcohol dehydrogenase, propanol-preferring: adhP (AWR26_11015), adhP (AWR26_12845); alcohol dehydrogenase: fucO (AWR26_25900).
* trans-3-Chloroallyl aldehyde => trans-3-Chloroacrylic acid. trans-3-Chloroallyl aldehyde + H2O <=> trans-3-Chloroacrylic acid + 2 H+ (R05237, EC 1.2.1.3). Catalysed by aldehyde dehydrogenase (NAD+): AWR26_13385.
* cis-3-Chloro-2-propene-1-ol => cis-3-Chloroallyl aldehyde. cis-3-Chloro-2-propene-1-ol + NAD+ <=> cis-3-Chloroallyl aldehyde + NADH + H+ (R05234, EC 1.1.1.1). Catalysed by S-(hydroxymethyl)glutathione dehydrogenase / alcohol dehydrogenase: AWR26_12230; acetaldehyde dehydrogenase / alcohol dehydrogenase: adhE; alcohol dehydrogenase, propanol-preferring: adhP; alcohol dehydrogenase: fucO.
* cis-3-Chloroallyl aldehyde => cis-3-Chloroacrylic acid. cis-3-Chloroallyl aldehyde + H2O <=> cis-3-Chloroacrylic acid + 2 H+ (R05238, EC 1.2.1.3). Catalysed by aldehyde dehydrogenase (NAD+): AWR26_13385.
* Acetylene => Ethylene. Acetylene + Reduced ferredoxin + 2 H+ + ATP + H2O <=> Ethylene + Oxidized ferredoxin + ADP + Orthophosphate (R05496, EC 1.18.6.1). Catalysed by nitrogenase delta subunit: anfG (AWR26_10970); nitrogenase molybdenum-iron protein alpha chain: anfD (AWR26_10965), nifD (AWR26_13285); nitrogenase iron protein NifH: AWR26_10960, nifH (AWR26_13280); nitrogenase molybdenum-iron protein beta chain: anfK (AWR26_10975), nifK (AWR26_13290).

Name of this pathway: Chloroalkane and chloroalkene degradation - Kosakonia oryzae
KEGG pathway kor00625
Class: Metabolism > Xenobiotics biodegradation and metabolism
